Gut microbiome atlas model msp_1118: Starch and sucrose metabolism
Organism: unclassified Lachnospiraceae (metagenomic species pangenome msp_1118)
10 reactions.
The model file names no subsystems; reactions are grouped by the subsystem or pathway that their identifiers have in BiGG, VMH, KEGG or MetaCyc, so a group may be only a fragment of its pathway.

1. beta-D-Glucoside glucohydrolase, EC 3.2.1.21
   H2O + CELB -> 2 beta-D-Glucose  (cytosol)

2. 1,4-beta-D-Glucan glucohydrolase, EC 3.2.1.74, 3.2.1.21
   H2O + CELB -> 2 D-Glucose  (cytosol)

3. Protein-N(pai)-phosphohistidine:sugar N(pai)-phosphotransferase, EC 2.7.1.69
   H+ + Sucrose + Protein N-pros-phosphohistidine -> 6-Phosphosucrose + Protein histidine  (cytosol)

4. Sucrose 6-phosphate fructohydrolase, EC 3.2.1.26
   H2O + 6-Phosphosucrose -> D-glucose-6-phosphate + D-Fructose  (cytosol)

5. 1,4-alpha-D-Glucan:orthophosphate alpha-D-glucosyltransferase, EC 2.4.1.1
   Phosphate + H+ + Starch <-> Glucose-1-phosphate + Amylose  (cytosol)

6. ATP:alpha-D-glucose-1-phosphate adenyltransferase, EC 2.7.7.27
   ATP + Glucose-1-phosphate <-> PPi + ADPglucose  (cytosol)

7. Cyclomaltodextrin dextrin-hydrolase (decyclizing), EC 3.2.1.54
   H2O + Cyclomaltodextrin -> Maltodextrin  (cytosol)

8. D-Glucoside glucohydrolase, EC 3.2.1.21
   H2O + D-Glucoside -> D-Glucose + ROH  (cytosol)

9. 1,4-alpha-D-Glucan maltohydrolase, EC 3.2.1.2
   Starch -> 4 D-Glucose + Maltose  (cytosol)

10. alpha-D-Glucoside glucohydrolase, EC 3.2.1.20
   H2O + Maltose -> 2 D-Glucose  (cytosol)